EMBL GEMs Pelobacter carbinolicus DSM 2380: Fatty Acid Metabolism
Organism: Pelobacter carbinolicus DSM 2380
4 reactions.
The model file names no subsystems; reactions are grouped by the subsystem or pathway that their identifiers have in BiGG, VMH, KEGG or MetaCyc, so a group may be only a fragment of its pathway.

1. FAO10
   ATP + 9 CoA + 7 FAD + 8 H2O + 8 NAD+ + Octadecenoate (n-C18:1) → 9 Acetyl-CoA + AMP + 7 FADH2 + 8 H+ + 8 NADH + Diphosphate  (cytosol)

2. PLIPA1E160, EC 3.1.1.32
   H2O + Phosphatidylethanolamine (dihexadecanoyl, n-C16:0) → 2-Acyl-sn-glycero-3-phosphoethanolamine (n-C16:0) + H+ + Hexadecanoate (n-C16:0)  (cytosol)

3. PLIPA1E180, EC 3.1.1.32
   H2O + Phosphatidylethanolamine (dioctadecanoyl, n-C18:0) → 2-Acyl-sn-glycero-3-phosphoethanolamine (n-C18:0) + H+ + Octadecanoate (n-C18:0)  (cytosol)

4. Fatty acid oxidation (octadecanoate)
   ATP + 9 CoA + 8 FAD + 8 H2O + 8 NAD+ + Octadecanoate (n-C18:0) → 9 Acetyl-CoA + AMP + 8 FADH2 + 8 H+ + 8 NADH + Diphosphate  (cytosol)